L-proline biosynthesis in Clostridium pasteurianum DSM 525 = ATCC 6013

Class: Amino-acid biosynthesis. Proteins placed by automatic annotation (unreviewed entries).

Sub-pathway: L-glutamate 5-semialdehyde from L-glutamate
Step 1 of 2: glutamate 5-kinase (EC 2.7.2.11). Genes: proB (CLPA_c38020, A0A0H3JBJ5)
  L-glutamate + ATP = L-glutamyl 5-phosphate + ADP [RHEA:14877]
Step 2 of 2: glutamate-5-semialdehyde dehydrogenase (EC 1.2.1.41). Genes: proA (CLPA_c38030, A0A0H3J7E4)
  L-glutamate 5-semialdehyde + phosphate + NADP(+) = L-glutamyl 5-phosphate + NADPH + H(+) [RHEA:19541]

Sub-pathway: L-proline from L-glutamate 5-semialdehyde
Step 1 of 1: pyrroline-5-carboxylate reductase (EC 1.5.1.2). Genes: proC1 (CLPA_c22490, A0A0H3J4B6), proC2 (CLPA_c38010, A0A0H3J8N6)
  L-proline + NAD(+) = (S)-1-pyrroline-5-carboxylate + NADH + 2 H(+) [RHEA:14105]
  L-proline + NADP(+) = (S)-1-pyrroline-5-carboxylate + NADPH + 2 H(+) [RHEA:14109]
